A KEGG organism pathway
Organism: Achromobacter insolitus (Prokaryotes > Bacteria > Betaproteobacteria > Achromobacter)
Genes are placed on KEGG's reference pathway by orthology. The organism may not use every step.

## Reaction sequence 1
1) Acetyl-CoA <=> Acetyl phosphate. Acetyl-CoA + Orthophosphate <=> CoA + Acetyl phosphate (R00230, EC 2.3.1.8). Catalysed by phosphate acetyltransferase: BUW96_04455, BUW96_14340.
2) Acetyl phosphate <=> Acetate. ATP + Acetate <=> ADP + Acetyl phosphate (R00315, EC 2.7.2.1). Catalysed by acetate kinase: BUW96_14345.

## Further reactions
- Sulfoacetaldehyde => Acetyl phosphate + Sulfite. Sulfoacetaldehyde + Orthophosphate <=> Acetyl phosphate + Sulfite (R05651, EC 2.3.3.15). Catalysed by sulfoacetaldehyde acetyltransferase: BUW96_04450.
- Taurine => Sulfoacetaldehyde. Taurine + H2O + 2 Ferricytochrome c <=> Sulfoacetaldehyde + Ammonia + 2 Ferrocytochrome c + 2 H+ (R01685, EC 1.4.2.-). Catalysed by taurine dehydrogenase small subunit: BUW96_04495; taurine dehydrogenase large subunit: BUW96_04500.
- Taurine => 5-L-Glutamyl-taurine. (5-L-Glutamyl)-peptide + Taurine <=> Peptide + 5-L-Glutamyl-taurine (R01687, EC 2.3.2.2). Catalysed by gamma-glutamyltranspeptidase / glutathione hydrolase: BUW96_03455, BUW96_12595, BUW96_12700, BUW96_21105, BUW96_29250, BUW96_21825, BUW96_14210, BUW96_19155.

Name of this pathway: Taurine and hypotaurine metabolism - Achromobacter insolitus
KEGG pathway ais00430
Class: Metabolism > Metabolism of other amino acids

## Modules complete in this genome
- Phosphate acetyltransferase-acetate kinase pathway, acetyl-CoA => acetate (M00579)
